Histidine biosynthesis in Agromyces aureus AR33

Genome GCF_001660485.1 (Actinomycetota); 10 of 11 orthologous groups present.

- PrsA, Phosphoribosylpyrophosphate synthetase (COG0462; EC 2.7.6.1): ATC03_RS06795 (WP_067874737.1, 325 aa)
  D-ribose 5-phosphate + ATP = 5-phospho-alpha-D-ribose 1-diphosphate + AMP + H(+)
- HisG, ATP phosphoribosyltransferase (COG0040; EC 2.4.2.17): ATC03_RS09580 (WP_067876113.1, 285 aa)
  1-(5-phospho-beta-D-ribosyl)-ATP + diphosphate = 5-phospho-alpha-D-ribose 1-diphosphate + ATP
- HisI2, Phosphoribosyl-ATP pyrophosphohydrolase (COG0140; EC 3.6.1.31): ATC03_RS09575 (WP_055857598.1, 87 aa)
  1-(5-phospho-beta-D-ribosyl)-ATP + H2O = 1-(5-phospho-beta-D-ribosyl)-5'-AMP + diphosphate + H(+)
- HisI1, Phosphoribosyl-AMP cyclohydrolase (COG0139; EC 3.5.4.19): ATC03_RS09590 (WP_067876120.1, 121 aa)
  1-(5-phospho-beta-D-ribosyl)-5'-AMP + H2O = 1-(5-phospho-beta-D-ribosyl)-5-[(5-phospho-beta-D-ribosylamino)methylideneamino]imidazole-4-carboxamide
- HisA, Phosphoribosylformimino-5-aminoimidazole carboxamide ribonucleotide (ProFAR) isomerase (COG0106; EC 5.3.1.16): ATC03_RS12595 (WP_067877590.1, 249 aa)
  1-(5-phospho-beta-D-ribosyl)-5-[(5-phospho-beta-D-ribosylamino)methylideneamino]imidazole-4-carboxamide = 5-[(5-phospho-1-deoxy-D-ribulos-1-ylimino)methylamino]-1-(5-phospho-beta-D-ribosyl)imidazole-4-carboxamide
- HisF, Imidazole glycerol-phosphate, synthase subunit (COG0107; EC 4.3.2.10): ATC03_RS09585 (WP_067876115.1, 253 aa)
  5-[(5-phospho-1-deoxy-D-ribulos-1-ylimino)methylamino]-1-(5-phospho-beta-D-ribosyl)imidazole-4-carboxamide + L-glutamine = D-erythro-1-(imidazol-4-yl)glycerol 3-phosphate + 5-amino-1-(5-phospho-beta-D-ribosyl)imidazole-4-carboxamide + L-glutamate + H(+)
- HisH, Imidazole glycerol-phosphate synthase, glutamine amidotransferase subunit (COG0118; EC 4.3.2.10): ATC03_RS12600 (WP_067877593.1, 212 aa)
  5-[(5-phospho-1-deoxy-D-ribulos-1-ylimino)methylamino]-1-(5-phospho-beta-D-ribosyl)imidazole-4-carboxamide + L-glutamine = D-erythro-1-(imidazol-4-yl)glycerol 3-phosphate + 5-amino-1-(5-phospho-beta-D-ribosyl)imidazole-4-carboxamide + L-glutamate + H(+)
- HisB2, Imidazole glycerol-phosphate dehydratase (COG0131; EC 4.2.1.19): ATC03_RS12605 (WP_067877596.1, 204 aa)
  D-erythro-1-(imidazol-4-yl)glycerol 3-phosphate = 3-(imidazol-4-yl)-2-oxopropyl phosphate + H2O
- HIS2, Histidinol phosphatase, PHP family (COG1387; EC 3.1.3.15): ATC03_RS15985 (WP_067879229.1, 341 aa)
  L-histidinol phosphate + H2O = L-histidinol + phosphate
- HisD, Histidinol dehydrogenase (COG0141; EC 1.1.1.23): ATC03_RS11500 (WP_067881988.1, 435 aa)
  L-histidinol + 2 NAD(+) + H2O = L-histidine + 2 NADH + 3 H(+)
Not found in this genome: HisB1/GmhB (COG0241)
